Organism: Rattus norvegicus

Ligands in cell-cell communication lists:
Jam2: listed by ConnectomeDB2025; inferred from the human pair; PMID 12070135, 16093349, 24357068
[this receptor] (Junctional adhesion molecule C): listed by ConnectomeDB2025; inferred from the human pair; PMID 16118203

Receptor: Jam3
Protein name: Junctional adhesion molecule C